Organism: Zea mays CML247
Source: MaizeGDB_E2P2_CML247 E2P2 pathway table (computationally predicted pathway/genome database)

Steps:
1. L-tryptophan + dioxygen + NADPH => N-hydroxy-L-tryptophan + NADP+ + H2O
   no enzyme is linked to this step in the database
2. N-hydroxy-L-tryptophan + dioxygen + NADPH + H+ => N,N-dihydroxy-L-tryptophan + NADP+ + H2O
   no enzyme is linked to this step in the database
3. H+ + N,N-dihydroxy-L-tryptophan => (E)-indol-3-ylacetaldoxime + CO2 + H2O (spontaneous)
4. (E)-indol-3-ylacetaldoxime + a reduced [NADPH-hemoprotein reductase] + dioxygen => 1-aci-nitro-2-(1H-indol-3-yl)ethane + an oxidized [NADPH-hemoprotein reductase] + H2O
   no enzyme is linked to this step in the database
5. 1-aci-nitro-2-(1H-indol-3-yl)ethane + glutathione => (E)-1-(glutathione-S-yl)-2-(1H-indol-3-yl)-acetohydroximate + H2O (spontaneous)
6. (E)-1-(glutathione-S-yl)-2-(1H-indol-3-yl)-acetohydroximate + H2O => (E)-1-(glycylcystein-S-yl)-2-(1H-indol-3-yl)-acetohydroximate + L-glutamate (EC 3.4.19)
   enzyme: enzyme, encoded by Zm00023ab055260, Zm00023ab102810, Zm00023ab192680, Zm00023ab212600, Zm00023ab223230, Zm00023ab240580
7. (E)-1-(glycylcystein-S-yl)-2-(1H-indol-3-yl)-acetohydroximate + H2O => H+ + (E)-2-(1H-indol-3-yl)-1-thioacetohydroximate + L-seryl-glycine (EC 4.4.1)
   no enzyme is linked to this step in the database
8. UDP-α-D-glucose + (E)-2-(1H-indol-3-yl)-1-thioacetohydroximate => indolylmethyl-desulfoglucosinolate + UDP (EC 2.4.1.195)
   no enzyme is linked to this step in the database
9. indolylmethyl-desulfoglucosinolate + 3'-phosphoadenylyl-sulfate => adenosine 3',5'-bisphosphate + H+ + glucobrassicin (EC 2.8.2.24)
   enzyme: aromatic desulfoglucosinolate sulfotransferase, encoded by Zm00023ab054980
10. glucobrassicin + dioxygen + NADPH + H+ => 4-hydroxyglucobrassicin + NADP+ + H2O (EC 1.14.13)
   no enzyme is linked to this step in the database
11. S-adenosyl-L-methionine + 4-hydroxyglucobrassicin => 4-methyoxyglucobrassicin + S-adenosyl-L-homocysteine + H+ (EC 2.1.1)
   no enzyme is linked to this step in the database
12. glucobrassicin + dioxygen + NADPH + H+ => 1-hydroxy-glucobrassicin + NADP+ + H2O (EC 1.14.13)
   no enzyme is linked to this step in the database
   follows step 9
13. S-adenosyl-L-methionine + 1-hydroxy-glucobrassicin => neoglucobrassicin + S-adenosyl-L-homocysteine + H+ (EC 2.1.1)
   no enzyme is linked to this step in the database

Genes (7): Zm00023ab055260, Zm00023ab102810, Zm00023ab192680, Zm00023ab212600, Zm00023ab223230, Zm00023ab240580, Zm00023ab054980

This is the pathway glucosinolate biosynthesis from tryptophan

Identifier: PWY-601
Synonyms: indolylmethyl glucosinolate biosynthesis
Pathway class: Glucosinolate Biosynthesis
Evidence in the reference record: experimental
References: PMID 12049923, 12464638, 10681464, 10922360, 12970475, 19483696, 20303821

Summary (from the reference record of this pathway):
Glucosinolates are secondary metabolites in the order of Capparales that includes families such as Brassicaceae. Glucosinolates are stored in the vacuole and come into contact with the enzyme myrosinase upon breakage of the cell. Myrosinase de-glucosylates the glucosinolates which causes them to re-arrange into nitriles, isothiocyanates and thiocyanates. The precise product that is formed depends on the glucosinolate and whether an epithiospecifier protein is present. The breakdown products give the typical sharp taste and odor to many of the members of brassicaceae that are used as spices such as raddish and mustard. Arabidopsis has been shown to accumulate at least 23 different glucosinolates; they accumulate in both seeds and leaves. Glucosinolates are grouped into aliphatic, aromatic, and indolic glucosinolates, depending on whether they are derived from methionine, phenylalanine and tyrosine, or tryptophan. For an excellent review, see [PMID 12049923]. Indolylmethyl glucosinolates are found mainly in leaves. The conversion of aldoxime to thiohydroximate in glucosinolate biosynthesis involves the incorporation of reduced sulfur. Cysteine was previously suggested to be the sulfur-donor. Recent evidence indicates, however, glutathione is more likely to be the sulfur-donating molecule [PMID 19483696].
